Organism: Flexibacter flexilis DSM 6793. Proteins placed by automatic annotation (unreviewed entries).

Sub-pathway: AMP from IMP
Step 1 of 2: adenylosuccinate synthase (EC 6.3.4.4). Genes: purA (SAMN05421780_11191, A0A1I1N104)
  IMP + L-aspartate + GTP = N(6)-(1,2-dicarboxyethyl)-AMP + GDP + phosphate + 2 H(+) [RHEA:15753]
Step 2 of 2: adenylosuccinate lyase (EC 4.3.2.2). Genes: SAMN05421780_11261 (A0A1I1N3N0)
  (2S)-2-[5-amino-1-(5-phospho-beta-D-ribosyl)imidazole-4-carboxamido]succinate = 5-amino-1-(5-phospho-beta-D-ribosyl)imidazole-4-carboxamide + fumarate [RHEA:23920]
  N(6)-(1,2-dicarboxyethyl)-AMP = fumarate + AMP [RHEA:16853]

Pathway: AMP biosynthesis via de novo pathway (purine metabolism) in Flexibacter flexilis DSM 6793.
